Glycosylphosphatidylinositol-anchor biosynthesis in Streptomyces spongiae

Class: Glycolipid biosynthesis. Proteins placed by automatic annotation (unreviewed entries).

Other members. Genes: FNH08_43940 (A0A5N8XWW8), FNH08_45260 (A0A5N8XZF3), FNH08_48755 (A0A5N8XZJ1)
